MapMan bin: Solute transport > carrier-mediated transport > potassium/sodium cation transporter (HKT)
Species: Musa acuminata
Database: MapMan bin assignment (PLAZA 5.0)
Identifier: 24.2.19
Parent bin: Solute transport > carrier-mediated transport

Genes assigned to this bin (3):
- Ma01_g18740
- Ma01_g18750
- Ma06_g32660
